Organism: Qipengyuania flava. Proteins placed by automatic annotation (unreviewed entries).

Sub-pathway: (S)-tetrahydrodipicolinate from L-aspartate
Step 1 of 4: aspartate kinase (EC 2.7.2.4). Genes: EKJ_00980 (A0A3T1CE64)
  L-aspartate + ATP = 4-phospho-L-aspartate + ADP [RHEA:23776]
Step 2 of 4: aspartate-semialdehyde dehydrogenase (EC 1.2.1.11). Genes: asd (EKJ_19640, A0A222EUC2)
  L-aspartate 4-semialdehyde + phosphate + NADP(+) = 4-phospho-L-aspartate + NADPH + H(+) [RHEA:24284]
Step 3 of 4: 4-hydroxy-tetrahydrodipicolinate synthase (EC 4.3.3.7). Genes: dapA (EKJ_20490, A0A3T1CJR7)
  L-aspartate 4-semialdehyde + pyruvate = (2S,4S)-4-hydroxy-2,3,4,5-tetrahydrodipicolinate + H2O + H(+) [RHEA:34171]
Step 4 of 4: 4-hydroxy-tetrahydrodipicolinate reductase (EC 1.17.1.8). Genes: dapB (EKJ_00050, A0A3T1CDX7)
  (S)-2,3,4,5-tetrahydrodipicolinate + NADP(+) + H2O = (2S,4S)-4-hydroxy-2,3,4,5-tetrahydrodipicolinate + NADPH + H(+) [RHEA:35331]
  (S)-2,3,4,5-tetrahydrodipicolinate + NAD(+) + H2O = (2S,4S)-4-hydroxy-2,3,4,5-tetrahydrodipicolinate + NADH + H(+) [RHEA:35323]

Sub-pathway: LL-2,6-diaminopimelate from (S)-tetrahydrodipicolinate (succinylase route)
Step 1 of 3: 2,3,4,5-tetrahydropyridine-2,6-dicarboxylate N-succinyltransferase (EC 2.3.1.117). Genes: dapD (EKJ_00490, A0A3T1CE20)
  (S)-2,3,4,5-tetrahydrodipicolinate + succinyl-CoA + H2O = (S)-2-succinylamino-6-oxoheptanedioate + CoA [RHEA:17325]
Step 3 of 3: succinyl-diaminopimelate desuccinylase (EC 3.5.1.18). Genes: dapE (EKJ_00090, A0A3T1CDY5)
  N-succinyl-(2S,6S)-2,6-diaminopimelate + H2O = (2S,6S)-2,6-diaminopimelate + succinate [RHEA:22608]

Sub-pathway: DL-2,6-diaminopimelate from LL-2,6-diaminopimelate
Step 1 of 1: diaminopimelate epimerase (EC 5.1.1.7). Genes: dapF (EKJ_13940, A0A3T1CHU3)
  (2S,6S)-2,6-diaminopimelate = meso-2,6-diaminopimelate [RHEA:15393]

Sub-pathway: L-lysine from DL-2,6-diaminopimelate
Step 1 of 1: diaminopimelate decarboxylase (EC 4.1.1.20). Genes: lysA (EKJ_11290, A0A3T1CH21)
  meso-2,6-diaminopimelate + H(+) = L-lysine + CO2 [RHEA:15101]

Pathway: L-lysine biosynthesis via DAP pathway (amino-acid biosynthesis) in Qipengyuania flava.
